Organism: Actinidia chinensis
Source: MapMan bin assignment (PLAZA 5.0)

Genes assigned to this bin (3):
- Actinidia23604
- Actinidia05729
- Actinidia28361

MapMan bin: Cellular respiration > glycolysis > cytosolic glycolysis > phosphoglycerate mutase
Identifier: 2.1.1.6
Parent bin: Cellular respiration > glycolysis > cytosolic glycolysis
